L-arginine degradation via ADI pathway in Fructilactobacillus fructivorans

Class: Amino-acid degradation. Proteins placed by automatic annotation (unreviewed entries).

Sub-pathway: carbamoyl phosphate from L-arginine
Step 1 of 2: arginine deiminase (EC 3.5.3.6). Genes: arcA (LfDm3_0301, A0A0C1PNQ4), arcA (LfDm3_0350, A0A0C1PRB2)
  L-arginine + H2O = L-citrulline + NH4(+) [RHEA:19597]
